DTTP biosynthesis in Ferrimonas sediminicola

Class: Pyrimidine metabolism. Proteins placed by automatic annotation (unreviewed entries).

Member: thymidylate synthase (EC 2.1.1.45). Genes: thyA (FCL40_08550, A0A4V5NV70)
  dUMP + (6R)-5,10-methylene-5,6,7,8-tetrahydrofolate = 7,8-dihydrofolate + dTMP [RHEA:12104]
